Organism: Kingella oralis ATCC 51147. Proteins placed by automatic annotation (unreviewed entries).

Sub-pathway: L-arginine from L-ornithine and carbamoyl phosphate
Step 1 of 3: ornithine carbamoyltransferase (EC 2.1.3.3). Genes: argF (GCWU000324_00130, C4GEP3)
  carbamoyl phosphate + L-ornithine = L-citrulline + phosphate + H(+) [RHEA:19513]
Step 2 of 3: argininosuccinate synthase (EC 6.3.4.5). Genes: argG (GCWU000324_01547, C4GKP2)
  L-citrulline + L-aspartate + ATP = 2-(N(omega)-L-arginino)succinate + AMP + diphosphate + H(+) [RHEA:10932]
Step 3 of 3: argininosuccinate lyase (EC 4.3.2.1). Genes: argH (GCWU000324_01805, C4GID5)
  2-(N(omega)-L-arginino)succinate = fumarate + L-arginine [RHEA:24020]

Pathway: L-arginine biosynthesis (amino-acid biosynthesis) in Kingella oralis ATCC 51147.
